A KEGG organism pathway
Organism: Thiorhodovibrio frisius (Prokaryotes > Bacteria > other Gammaproteobacteria > Thiorhodovibrio)
Derived from the reference map by orthology, which does not show that the pathway is active here.
Only part of this genome's gene assignments is listed here.

[Reaction sequence 1]
(1) alpha-D-Glucose => alpha-D-Glucose 6-phosphate. ATP + alpha-D-Glucose <=> ADP + alpha-D-Glucose 6-phosphate (R01786, EC 2.7.1.2). Catalysed by glucokinase: glk (Thiofri_00839).
(2) alpha-D-Glucose 6-phosphate <=> D-Fructose 6-phosphate (R13199, EC 5.3.1.9). Catalysed by glucose-6-phosphate isomerase: pgi (Thiofri_04424).
(3) D-Fructose 6-phosphate => D-Fructose 1,6-bisphosphate. ATP + D-Fructose 6-phosphate <=> ADP + D-Fructose 1,6-bisphosphate (R00756, EC 2.7.1.11). Catalysed by ATP-dependent phosphofructokinase / diphosphate-dependent phosphofructokinase: pfp (Thiofri_04439).
(4) D-Fructose 1,6-bisphosphate <=> Glycerone phosphate + D-Glyceraldehyde 3-phosphate (R01068, EC 4.1.2.13). Catalysed by fructose-bisphosphate aldolase, class II: fbaA (Thiofri_04202).
(5) Glycerone phosphate <=> D-Glyceraldehyde 3-phosphate. D-Glyceraldehyde 3-phosphate <=> Glycerone phosphate (R01015, EC 5.3.1.1). Catalysed by triosephosphate isomerase (TIM): tpiA (Thiofri_03015).
(6) D-Glyceraldehyde 3-phosphate <=> 3-Phospho-D-glyceroyl phosphate. D-Glyceraldehyde 3-phosphate + Orthophosphate + NAD+ <=> 3-Phospho-D-glyceroyl phosphate + NADH + H+ (R01061, EC 1.2.1.12). Catalysed by glyceraldehyde 3-phosphate dehydrogenase (phosphorylating): gapA (Thiofri_04206).
(7) 3-Phospho-D-glyceroyl phosphate <=> 3-Phospho-D-glycerate. ATP + 3-Phospho-D-glycerate <=> ADP + 3-Phospho-D-glyceroyl phosphate (R01512, EC 2.7.2.3). Catalysed by phosphoglycerate kinase: pgk (Thiofri_04204).
(8) 3-Phospho-D-glycerate <=> 2-Phospho-D-glycerate. 2-Phospho-D-glycerate <=> 3-Phospho-D-glycerate (R01518, EC 5.4.2.12). Catalysed by 2,3-bisphosphoglycerate-independent phosphoglycerate mutase: gpmI (Thiofri_01263).
(9) 2-Phospho-D-glycerate <=> Phosphoenolpyruvate. 2-Phospho-D-glycerate <=> Phosphoenolpyruvate + H2O (R00658, EC 4.2.1.11). Catalysed by enolase 1/2/3: eno (Thiofri_01938).
(10) Phosphoenolpyruvate => Pyruvate. ATP + Pyruvate <=> ADP + Phosphoenolpyruvate (R00200, EC 2.7.1.40). Catalysed by pyruvate kinase: pyk (Thiofri_03788), pykA (Thiofri_04203).

[Reaction sequence 2]
(1) Oxaloacetate => Phosphoenolpyruvate. GTP + Oxaloacetate <=> GDP + Phosphoenolpyruvate + CO2 (R00431, EC 4.1.1.32). Catalysed by phosphoenolpyruvate carboxykinase (GTP): pckG (Thiofri_04407). Alternatively: ITP + Oxaloacetate <=> IDP + Phosphoenolpyruvate + CO2 (R00726, EC 4.1.1.32). Catalysed by phosphoenolpyruvate carboxykinase (GTP): pckG.
(2) Phosphoenolpyruvate <=> 2-Phospho-D-glycerate. Reaction R00658 (eno), as in step 9 of reaction sequence 1.
(3) 2-Phospho-D-glycerate <=> 3-Phospho-D-glycerate. Reaction R01518 (gpmI), as in step 8 of reaction sequence 1.
(4) 3-Phospho-D-glycerate <=> 3-Phospho-D-glyceroyl phosphate. Reaction R01512 (pgk), as in step 7 of reaction sequence 1.
(5) 3-Phospho-D-glyceroyl phosphate <=> D-Glyceraldehyde 3-phosphate. Reaction R01061 (gapA), as in step 6 of reaction sequence 1.
(6) D-Glyceraldehyde 3-phosphate <=> Glycerone phosphate. Reaction R01015 (tpiA), as in step 5 of reaction sequence 1.
(7) Glycerone phosphate + D-Glyceraldehyde 3-phosphate <=> D-Fructose 1,6-bisphosphate. Reaction R01068 (fbaA), as in step 4 of reaction sequence 1.
(8) D-Fructose 1,6-bisphosphate => D-Fructose 6-phosphate. D-Fructose 1,6-bisphosphate + H2O <=> D-Fructose 6-phosphate + Orthophosphate (R00762, EC 3.1.3.11). Catalysed by fructose-1,6-bisphosphatase I: fbp (Thiofri_03755).

[Reaction sequence 3]
(1) Pyruvate + Thiamin diphosphate => 2-(alpha-Hydroxyethyl)thiamine diphosphate. Pyruvate + Thiamin diphosphate <=> 2-(alpha-Hydroxyethyl)thiamine diphosphate + CO2 (R00014, EC 1.2.4.1). Catalysed by pyruvate dehydrogenase E1 component: aceE (Thiofri_01295).
(2) 2-(alpha-Hydroxyethyl)thiamine diphosphate + Enzyme N6-(lipoyl)lysine <=> [Dihydrolipoyllysine-residue acetyltransferase] S-acetyldihydrolipoyllysine + Thiamin diphosphate (R03270, EC 1.2.4.1). Catalysed by pyruvate dehydrogenase E1 component: aceE.
(3) [Dihydrolipoyllysine-residue acetyltransferase] S-acetyldihydrolipoyllysine <=> Acetyl-CoA + Enzyme N6-(dihydrolipoyl)lysine. Acetyl-CoA + Enzyme N6-(dihydrolipoyl)lysine <=> CoA + [Dihydrolipoyllysine-residue acetyltransferase] S-acetyldihydrolipoyllysine (R02569, EC 2.3.1.12). Catalysed by pyruvate dehydrogenase E2 component (dihydrolipoyllysine-residue acetyltransferase): aceF (Thiofri_01294).
* Alternative to steps 1-3: Pyruvate => Acetyl-CoA. Pyruvate + CoA + NAD+ <=> Acetyl-CoA + CO2 + NADH + H+ (R00209, EC 1.2.1.104). Catalysed by pyruvate dehydrogenase E1 component: aceE; dihydrolipoyl dehydrogenase: lpdA (Thiofri_01291); pyruvate dehydrogenase E2 component (dihydrolipoyllysine-residue acetyltransferase): aceF. Alternatively: 2 Reduced ferredoxin + Acetyl-CoA + CO2 + 2 H+ <=> 2 Oxidized ferredoxin + Pyruvate + CoA (R01196, EC 1.2.7.1, 1.2.7.11). Catalysed by 2-oxoglutarate/2-oxoacid ferredoxin oxidoreductase subunit alpha: korA (Thiofri_04292); 2-oxoglutarate/2-oxoacid ferredoxin oxidoreductase subunit beta: korB (Thiofri_04293); pyruvate-ferredoxin/flavodoxin oxidoreductase: nifJ (Thiofri_01572). Alternatively: Pyruvate + CoA + Oxidized flavodoxin <=> Acetyl-CoA + CO2 + Reduced flavodoxin (R10866, EC 1.2.8.1). Catalysed by pyruvate-ferredoxin/flavodoxin oxidoreductase: nifJ.
(4) Enzyme N6-(dihydrolipoyl)lysine <=> Enzyme N6-(lipoyl)lysine. Enzyme N6-(dihydrolipoyl)lysine + NAD+ <=> Enzyme N6-(lipoyl)lysine + NADH + H+ (R07618, EC 1.8.1.4). Catalysed by dihydrolipoyl dehydrogenase: lpdA.

[Further reactions]
* beta-D-Glucose => beta-D-Glucose 6-phosphate. ATP + beta-D-Glucose <=> ADP + beta-D-Glucose 6-phosphate (R01600, EC 2.7.1.2). Catalysed by glucokinase: glk.
* alpha-D-Glucose 6-phosphate <=> beta-D-Glucose 6-phosphate (R02739, EC 5.3.1.9). Catalysed by glucose-6-phosphate isomerase: pgi.
* alpha-D-Glucose 6-phosphate <=> beta-D-Fructose 6-phosphate (R02740, EC 5.3.1.9). Catalysed by glucose-6-phosphate isomerase: pgi.
* D-Fructose 6-phosphate <=> D-Fructose 1,6-bisphosphate. Diphosphate + D-Fructose 6-phosphate <=> Orthophosphate + D-Fructose 1,6-bisphosphate (R00764, EC 2.7.1.90). Catalysed by ATP-dependent phosphofructokinase / diphosphate-dependent phosphofructokinase: pfp.
* Pyruvate <=> Phosphoenolpyruvate. ATP + Pyruvate + H2O <=> AMP + Phosphoenolpyruvate + Orthophosphate (R00199, EC 2.7.9.2). Catalysed by pyruvate, water dikinase: ppsA (Thiofri_04696).
* Pyruvate <=> Phosphoenolpyruvate. ATP + Pyruvate + Orthophosphate <=> AMP + Phosphoenolpyruvate + Diphosphate (R00206, EC 2.7.9.1). Catalysed by pyruvate, orthophosphate dikinase: ppdK (Thiofri_02310).
* Acetate => Acetyl-CoA. ATP + Acetate + CoA <=> AMP + Diphosphate + Acetyl-CoA (R00235, EC 6.2.1.1). Catalysed by acetyl-CoA synthetase: acsA_2 (Thiofri_03923).
* D-Glucose 1-phosphate <=> alpha-D-Glucose 6-phosphate (R00959, EC 5.4.2.2). Catalysed by phosphoglucomutase: pgm (Thiofri_04591); phosphomannomutase / phosphoglucomutase: algC (Thiofri_00721).

The pathway described above: Glycolysis / Gluconeogenesis - Thiorhodovibrio frisius
KEGG pathway tfri00010
Class: Metabolism > Carbohydrate metabolism

[Modules complete in this genome]
* Glycolysis, core module involving three-carbon compounds (M00002)
* Gluconeogenesis, oxaloacetate => fructose-6P (M00003)
* Glycolysis (Embden-Meyerhof pathway), glucose => pyruvate (M00001)
* Pyruvate oxidation, pyruvate => acetyl-CoA (M00307)
